Organism: Thiocapsa rosea. Proteins placed by automatic annotation (unreviewed entries).

Sub-pathway: FMN from riboflavin (ATP route)
Step 1 of 1: riboflavin kinase (EC 2.7.1.26); FAD synthase (EC 2.7.7.2). Genes: BDD21_2444 (A0A495V8I0)
  riboflavin + ATP = FMN + ADP + H(+) [RHEA:14357]
  FMN + ATP + H(+) = FAD + diphosphate [RHEA:17237]

Pathway: FMN biosynthesis (cofactor biosynthesis) in Thiocapsa rosea.
